MapMan bin: RNA biosynthesis > organelle machinery > RNA polymerase activities > plastid-encoded RNA polymerase (PEP) complex > PEP assembly/activity regulation
Species: Physcomitrium patens
Database: MapMan bin assignment (MapMan store resource 542)
Identifier: 15.6.1.2.4
Parent bin: RNA biosynthesis > organelle machinery > RNA polymerase activities > plastid-encoded RNA polymerase (PEP) complex
Child terms with annotated genes: RNA biosynthesis > organelle machinery > RNA polymerase activities > plastid-encoded RNA polymerase (PEP) complex > PEP assembly/activity regulation > regulatory factor (NCP/RCB) (1)

RNA biosynthesis > organelle machinery > RNA polymerase activities > plastid-encoded RNA polymerase (PEP) complex > PEP assembly/activity regulation > regulatory factor (NCP/RCB) (1):
pp3c3_26500v3.1
